16bestgem Desmarestia herbacea MALE: photosynthetic 3-hydroxybutanoate biosynthesis (engineered)
Organism: Desmarestia herbacea
4 reactions and 26 genes.

reaction | equation | compartment | EC | gene rule | PMID
2-Phospho-D-glycerate hydro-lyase | 2-phospho-D-glycerate <-> phosphoenolpyruvate + H2O | cytosol | - | (D_herbacea_M_contig44_10886_1) or (D_herbacea_M_contig217_5759_1) or (D_herbacea_M_contig129_1887_1) or (D_herbacea_M_contig258_6879_1) | -
ATP:pyruvate O2-phosphotransferase | H+ + phosphoenolpyruvate + ADP -> pyruvate + ATP | cytosol | - | (D_herbacea_M_contig217_5758_1) or (D_herbacea_M_contig91_15769_1) or (D_herbacea_M_contig152_3025_1) or (D_herbacea_M_contig428_10711_1) or (D_herbacea_M_contig39_9935_1) | -
pyruvate dehydrogenase (NAD+) | pyruvate + NAD+ + coenzyme A -> acetyl-CoA + CO2 + NADH | cytosol | - | (D_herbacea_M_contig348_9126_1) or (D_herbacea_M_contig26_6910_1) or (D_herbacea_M_contig39_9913_1) or (D_herbacea_M_contig36_9333_1) or (D_herbacea_M_contig600_13384_1) | -
phosphoglycerate mutase | 2-phospho-D-glycerate <-> 3-phospho-D-glycerate | cytosol | - | (D_herbacea_M_contig125_1721_1) or (D_herbacea_M_contig71_14339_1) or (D_herbacea_M_contig61_13448_1 and D_herbacea_M_contig214_5676_1) or (D_herbacea_M_contig114_1230_1) or (D_herbacea_M_contig61_13448_1) or (D_herbacea_M_contig41_10411_1) or (D_herbacea_M_contig100_387_1) or (D_herbacea_M_contig39_9895_1) or (D_herbacea_M_contig25_6683_1) or (D_herbacea_M_contig40_10259_1) or (D_herbacea_M_contig192_4574_1) or (D_herbacea_M_contig125_1741_1) | -

Genes: D_herbacea_M_contig44_10886_1, D_herbacea_M_contig217_5759_1, D_herbacea_M_contig129_1887_1, D_herbacea_M_contig258_6879_1, D_herbacea_M_contig125_1721_1, D_herbacea_M_contig71_14339_1, D_herbacea_M_contig61_13448_1, D_herbacea_M_contig214_5676_1, D_herbacea_M_contig114_1230_1, D_herbacea_M_contig41_10411_1, D_herbacea_M_contig100_387_1, D_herbacea_M_contig39_9895_1, D_herbacea_M_contig25_6683_1, D_herbacea_M_contig40_10259_1, D_herbacea_M_contig192_4574_1, D_herbacea_M_contig125_1741_1, D_herbacea_M_contig217_5758_1, D_herbacea_M_contig91_15769_1, D_herbacea_M_contig152_3025_1, D_herbacea_M_contig428_10711_1, D_herbacea_M_contig39_9935_1, D_herbacea_M_contig348_9126_1, D_herbacea_M_contig26_6910_1, D_herbacea_M_contig39_9913_1, D_herbacea_M_contig36_9333_1, D_herbacea_M_contig600_13384_1